Organism: Rattus norvegicus (translated from human by orthology)

Regulation collected from pathway and interaction resources:
1. Signalling regulators without a cited paper, each activates [this gene product]: Vip [Wang]

Target: Mzb1
Identifier: Q561R0
Protein name: Marginal zone B- and B1-cell-specific protein